Lipoprotein biosynthesis (N-acyl transfer) in Mycolicibacterium chubuense

Class: Protein modification. Proteins placed by automatic annotation (unreviewed entries).

Member: apolipoprotein N-acyltransferase (EC 2.3.1.269). Genes: lnt (MCHUDSM44219_00217, A0A0J6WN81)
  N-terminal S-1,2-diacyl-sn-glyceryl-L-cysteinyl-[lipoprotein] + a glycerophospholipid = N-acyl-S-1,2-diacyl-sn-glyceryl-L-cysteinyl-[lipoprotein] + a 2-acyl-sn-glycero-3-phospholipid + H(+) [RHEA:48228]
